Pathway: Polyketide sugar unit biosynthesis - Polynucleobacter necessarius
KEGG pathway pne00523
Organism: Polynucleobacter necessarius (Prokaryotes > Bacteria > Betaproteobacteria > Polynucleobacter)
Projected from a reference pathway through KEGG orthologs, so not all of it need apply to this organism.
Only part of this genome's gene assignments is listed here.
Class: Metabolism > Metabolism of terpenoids and polyketides

[dTDP-L-Rha biosynthesis, Glc-1P => dTDP-L-Rha (module M00793, complete in this genome)]
Step 1: D-Glucose 1-phosphate => dTDP-glucose. dTTP + D-Glucose 1-phosphate <=> Diphosphate + dTDP-glucose (R02328, EC 2.7.7.24). Catalysed by glucose-1-phosphate thymidylyltransferase: Pnec_0279.
Step 2: dTDP-glucose => dTDP-4-oxo-6-deoxy-D-glucose. dTDP-glucose <=> dTDP-4-oxo-6-deoxy-D-glucose + H2O (R06513, EC 4.2.1.46). Catalysed by dTDP-glucose 4,6-dehydratase: Pnec_0277.
Step 3: dTDP-4-oxo-6-deoxy-D-glucose <=> dTDP-4-dehydro-beta-L-rhamnose (R06514, EC 5.1.3.13). Catalysed by dTDP-4-dehydrorhamnose 3,5-epimerase: Pnec_0280.
Step 4: dTDP-4-dehydro-beta-L-rhamnose => dTDP-L-rhamnose. dTDP-L-rhamnose + NADP+ <=> dTDP-4-dehydro-beta-L-rhamnose + NADPH + H+ (R02777, EC 1.1.1.133). Catalysed by dTDP-4-dehydrorhamnose reductase: Pnec_0278.

[Modules complete in this genome]
- dTDP-L-Rha biosynthesis, Glc-1P => dTDP-L-Rha (M00793)
